One subsystem of L4mf_union_c (haecon-GEM), a genome-scale metabolic model of Haemonchus contortus: 14 reactions.

1. Transport of bilirubin (c to r)
   bilirubin [endoplasmic reticulum] -> bilirubin [cytosol]

2. Transport of H2O (c to r)
   H2O [endoplasmic reticulum] -> H2O [cytosol]

3. Transport of O2 (c to r)
   O2 [cytosol] -> O2 [endoplasmic reticulum]

4. MAR06463
   gamma-tocopherol [cytosol] -> gamma-tocopherol [endoplasmic reticulum]

5. MAR06468
   13-carboxy-gamma-tocopherol [endoplasmic reticulum] -> 13-carboxy-gamma-tocopherol [cytosol]

6. MAR06629
   retinol [cytosol] -> retinol [endoplasmic reticulum]

7. Transport of NAD+ (r to c)
   NAD+ [endoplasmic reticulum] -> NAD+ [cytosol]

8. Transport of NADH (c to r)
   NADH [cytosol] -> NADH [endoplasmic reticulum]

9. Transport of NADP+ (r to c)
   NADP+ [endoplasmic reticulum] -> NADP+ [cytosol]

10. Transport of NADPH (c to r)
   NADPH [cytosol] -> NADPH [endoplasmic reticulum]

11. Transport of 13-cis-retinoate (c to r)
   13-cis-retinoate [cytosol] -> 13-cis-retinoate [endoplasmic reticulum]

12. Transport of retinoate (c to r)
   retinoate [cytosol] -> retinoate [endoplasmic reticulum]

13. Glucuronidated Compound Transport
   bilirubin-bisglucuronoside [cytosol] -> bilirubin-bisglucuronoside [endoplasmic reticulum]

14. H Transporter, Endoplasmic Reticulum
   H+ [cytosol] -> H+ [endoplasmic reticulum]

Subsystem: Endoplasmic reticular transport